# Novobiocin biosynthesis - Roseobacter ponti
KEGG pathway rpon00401
Organism: Roseobacter ponti (Prokaryotes > Bacteria > Alphaproteobacteria > Roseobacter)
Genes are placed on KEGG's reference pathway by orthology. The organism may not use every step.
Class: Metabolism > Biosynthesis of other secondary metabolites

## Reactions
- L-Tyrosine <=> 3-(4-Hydroxyphenyl)pyruvate. L-Tyrosine + 2-Oxoglutarate <=> 3-(4-Hydroxyphenyl)pyruvate + L-Glutamate (R00734, EC 2.6.1.1, 2.6.1.9). Catalysed by aspartate aminotransferase: G3256_13470; aspartate aminotransferase: G3256_17375; histidinol-phosphate aminotransferase: G3256_05360, G3256_14335.
- Prephenate => 3-(4-Hydroxyphenyl)pyruvate. Prephenate + NAD+ <=> 3-(4-Hydroxyphenyl)pyruvate + CO2 + NADH + H+ (R01728, EC 1.3.1.12). Catalysed by cyclohexadieny/prephenate dehydrogenase: G3256_14330.
